L-tryptophan biosynthesis in Cecembia calidifontis

Class: Amino-acid biosynthesis. Proteins placed by automatic annotation (unreviewed entries).

Sub-pathway: L-tryptophan from chorismate
Step 2 of 5: anthranilate phosphoribosyltransferase (EC 2.4.2.18). Genes: trpD (BC751_2480, A0A4Q7P9R3)
  N-(5-phospho-beta-D-ribosyl)anthranilate + diphosphate = 5-phospho-alpha-D-ribose 1-diphosphate + anthranilate [RHEA:11768]
Step 3 of 5: phosphoribosylanthranilate isomerase (EC 5.3.1.24). Genes: trpF (BC751_2482, A0A4Q7PAB8)
  N-(5-phospho-beta-D-ribosyl)anthranilate = 1-(2-carboxyphenylamino)-1-deoxy-D-ribulose 5-phosphate [RHEA:21540]
Step 4 of 5: indole-3-glycerol-phosphate synthase (EC 4.1.1.48). Genes: trpC (BC751_2481, A0A4Q7P9I1)
  1-(2-carboxyphenylamino)-1-deoxy-D-ribulose 5-phosphate + H(+) = (1S,2R)-1-C-(indol-3-yl)glycerol 3-phosphate + CO2 + H2O [RHEA:23476]
Step 5 of 5: tryptophan synthase (EC 4.2.1.20). Genes: trpB (BC751_2483, A0A4Q7PB50), trpA (BC751_2484, A0A4V2F6N0)
  (1S,2R)-1-C-(indol-3-yl)glycerol 3-phosphate + L-serine = D-glyceraldehyde 3-phosphate + L-tryptophan + H2O [RHEA:10532]

Not placed at a step:
Other members. Genes: BC751_2675 (A0A4Q7PBK3)
